Organism: cyanobacterium endosymbiont of Epithemia turgida, genome GCF_000829235.1 (Cyanobacteriota); 1 of 27 orthologous groups of one pathway present.

- PilF, Type IV pilus assembly pilotin PilF, contains TPR repeats (COG3063): ETSB_RS08360 (WP_044107698.1, 363 aa), ETSB_RS08740 (WP_044107502.1, 228 aa)
Not found in this genome: EpsS (COG6003), FimT (COG4970), GspC (COG3031), GspD (COG1450), GspE (COG2804), GspF (COG1459), GspL (COG4972), GspM (COG3166), GspN (COG6001), GspO (COG1989), GspO (COG2165), GspS (COG6002), ComE (COG4796), PulJ (COG4795), PilO (COG3167), FimV (COG3170), PilA (COG4969), PilE (COG4968), PilJ (COG6004), PilT (COG2805), PilV (COG4967), PilW (COG4966), PilX (COG4726), PilY1 (COG3419), PilX2 (COG6006), PilY2 (COG6005)

Pathway or system: Type II secretion/Type IV pili.
